A KEGG organism pathway
Organism: Mahella australiensis (Prokaryotes > Bacteria > Clostridia > Mahella)
Derived from the reference map by orthology, which does not show that the pathway is active here.

Reactions:
- D-Glucuronate <=> L-Gulonate. L-Gulonate + NADP+ <=> D-Glucuronate + NADPH + H+ (R01481, EC 1.1.1.2). Catalysed by alcohol dehydrogenase (NADP+): Mahau_2298.
- Xylitol <=> D-Xylulose. Xylitol + NAD+ <=> D-Xylulose + NADH + H+ (R01896, EC 1.1.1.14). Catalysed by L-iditol 2-dehydrogenase: Mahau_2299, Mahau_1182.
- D-Xylulose <=> D-Xylulose 5-phosphate. ATP + D-Xylulose <=> ADP + D-Xylulose 5-phosphate (R01639, EC 2.7.1.17). Catalysed by xylulokinase: Mahau_1315, Mahau_1680, Mahau_2025, Mahau_1378.
- D-Glucose 1-phosphate => UDP-glucose. UTP + D-Glucose 1-phosphate <=> Diphosphate + UDP-glucose (R00289, EC 2.7.7.9). Catalysed by UTP--glucose-1-phosphate uridylyltransferase: Mahau_2583.
- D-Mannonate <=> 2-Dehydro-3-deoxy-D-gluconate. D-Mannonate <=> 2-Dehydro-3-deoxy-D-gluconate + H2O (R05606, EC 4.2.1.8). Catalysed by mannonate dehydratase: Mahau_2944; mannonate dehydratase: Mahau_1817.
- D-Altronate => 2-Dehydro-3-deoxy-D-gluconate. D-Altronate <=> 2-Dehydro-3-deoxy-D-gluconate + H2O (R01540, EC 4.2.1.7). Catalysed by altronate dehydratase small subunit: Mahau_1778; altronate dehydratase large subunit: Mahau_1777.
- L-Xylulose <=> L-Xylulose 1-phosphate. ATP + L-Xylulose <=> ADP + L-Xylulose 1-phosphate (R01902, EC 2.7.1.5). Catalysed by rhamnulokinase: Mahau_1220.
- L-Xylulose <=> L-Lyxose (R01906, EC 5.3.1.-). Catalysed by L-rhamnose isomerase / sugar isomerase: Mahau_1188.
- D-Xylose => D-Xylonolactone. D-Xylose + NAD+ <=> D-Xylonolactone + NADH + H+ (R01429, EC 1.1.1.121, 1.1.1.175). Catalysed by D-xylose 1-dehydrogenase (NADP+, D-xylono-1,5-lactone-forming): Mahau_0648.
- 2-Dehydro-3-deoxy-D-xylonate <=> Pyruvate. 2-Dehydro-3-deoxy-D-xylonate <=> Pyruvate + Glycolaldehyde (R01782, EC 4.1.2.28). Catalysed by 2-dehydro-3-deoxy-D-pentonate aldolase: Mahau_1779.
- D-Xylose => D-Xylonolactone. D-Xylose + NADP+ <=> D-Xylonolactone + NADPH + H+ (R01430, EC 1.1.1.179). Catalysed by D-xylose 1-dehydrogenase (NADP+, D-xylono-1,5-lactone-forming): Mahau_0648.
- D-Xylulose <=> D-Lyxose (R01898, EC 5.3.1.15). Catalysed by D-lyxose ketol-isomerase: Mahau_0888.
- D-Ribulose 5-phosphate <=> D-Xylulose 5-phosphate (R01529, EC 5.1.3.1). Catalysed by ribulose-phosphate 3-epimerase: Mahau_1767, Mahau_0991.
- D-Arabinose <=> D-Ribulose (R01577, EC 5.3.1.3). Catalysed by L-fucose/D-arabinose isomerase: Mahau_0380.
- D-Ribulose <=> D-Ribulose 5-phosphate. ATP + D-Ribulose <=> ADP + D-Ribulose 5-phosphate (R01526, EC 2.7.1.16). Catalysed by L-ribulokinase: Mahau_2276.
- D-Ribulose 1-phosphate <=> Glycerone phosphate + Glycolaldehyde (R12696, EC 4.1.2.17). Catalysed by L-fuculose-phosphate aldolase: Mahau_1416, Mahau_1872.
- L-Ribulose <=> L-Ribulose 5-phosphate. ATP + L-Ribulose <=> ADP + L-Ribulose 5-phosphate (R02439, EC 2.7.1.16). Catalysed by L-ribulokinase: Mahau_2276.
- L-Ribulose 5-phosphate <=> D-Xylulose 5-phosphate (R05850, EC 5.1.3.4). Catalysed by L-ribulose-5-phosphate 4-epimerase: Mahau_0451.

Compounds on the reference map, across all species:
Pyruvate; 2-Oxoglutarate; UDP-glucose; D-Glucose 1-phosphate; Glycerone phosphate; Glycerol; UDP-glucuronate; D-Xylose; D-Glucuronate; D-Ribulose 5-phosphate; 2-Dehydro-3-deoxy-D-gluconate; D-Arabinose; D-Xylulose 5-phosphate; L-Arabinose; Glycolaldehyde; D-Ribulose; D-Xylulose; L-Xylulose; D-Galacturonate; Xylitol; 2,5-Dioxopentanoate; Pectate; Ribitol; D-Lyxose; D-Xylonate; L-Ribulose; D-Mannonate; L-Arabitol; D-Tagaturonate; 3-Dehydro-L-gulonate; Pectin; CDP-ribitol; L-Gulonate; D-Altronate; D-Fructuronate; D-Ribitol 5-phosphate; L-Ribulose 5-phosphate; L-Lyxose; D-Arabitol; D-Xylonolactone; Digalacturonate; L-Glyceraldehyde; D-Xylono-1,4-lactone; beta-D-Glucuronoside; L-Xylulose 5-phosphate; 2-Dehydro-3-deoxy-D-xylonate; 5-Dehydro-4-deoxy-D-glucuronate; (4S)-4,6-Dihydroxy-2,5-dioxohexanoate; (4R,5S)-4,5,6-Trihydroxy-2,3-dioxohexanoate; D-Glucuronate 1-phosphate; L-Xylonate; L-Lyxonate; 4-(4-Deoxy-alpha-D-gluc-4-enuronosyl)-D-galacturonate; L-Xylulose 1-phosphate; 3-Dehydro-L-gulonate 6-phosphate; L-Galactonate; 2-Dehydro-3-deoxy-L-galactonate; D-Ribulose 1-phosphate; 4-Deoxy-L-threo-hex-4-enopyranuronate

This pathway is Pentose and glucuronate interconversions - Mahella australiensis.
KEGG pathway mas00040
Class: Metabolism > Carbohydrate metabolism

Related pathways:
- Glycolysis / Gluconeogenesis; Citrate cycle (TCA cycle); Pentose phosphate pathway; Galactose metabolism; Ascorbate and aldarate metabolism; Starch and sucrose metabolism; Amino sugar and nucleotide sugar metabolism; Glycerolipid metabolism; Inositol phosphate metabolism; Riboflavin metabolism
